One subsystem of EMBL GEMs Natronincola ferrireducens DSM 18346, a genome-scale metabolic model of Natronincola ferrireducens DSM 18346: 7 reactions and 11 genes.
The model file names no subsystems; reactions are grouped by the subsystem or pathway that their identifiers have in BiGG, VMH, KEGG or MetaCyc, so a group may be only a fragment of its pathway.

- L-Alanine <=> D-Alanine in the cytosol. Alanine racemase (EC 5.1.1.1), encoded by WP_090553891.1.
- 2-Oxoglutarate + L-Alanine <=> L-Glutamate + Pyruvate in the cytosol. L-alanine transaminase (EC 2.6.1.2), encoded by WP_090552661.1 or WP_090554058.1.
- 2-Oxoglutarate + L-Aspartate <=> L-Glutamate + Oxaloacetate in the cytosol. Aspartate transaminase (EC 2.6.1.1), encoded by WP_090550691.1 or WP_090552661.1 or WP_090553276.1 or WP_090553814.1.
- L-Alanine + Oxaloacetate <=> L-Aspartate + Pyruvate in the cytosol. E L-alanine-alpha-keto acid aminotransferase (EC 2.6.1.12), encoded by WP_090553830.1.
- L-Aspartate + ATP + L-Glutamine + H2O => AMP + L-Asparagine + L-Glutamate + H+ + Diphosphate in the cytosol. Asparagine synthase (glutamine-hydrolysing) (EC 6.3.5.4), encoded by WP_090553299.1 or WP_090554148.1.
- L-Asparagine + H2O => L-Aspartate + Ammonium in the cytosol. L-asparaginase (EC 3.5.1.38), encoded by WP_090553256.1.
- L-Aspartate + ATP + Ammonium => AMP + L-Asparagine + H+ + Diphosphate in the cytosol. Asparagine synthetase (EC 6.3.1.1), encoded by WP_090550696.1.

Subsystem: Alanine and Aspartate Metabolism